# Amino sugar and nucleotide sugar metabolism - Polaromonas naphthalenivorans
KEGG pathway pna00520
Organism: Polaromonas naphthalenivorans (Prokaryotes > Bacteria > Betaproteobacteria > Polaromonas)
Projected from a reference pathway through KEGG orthologs, so not all of it need apply to this organism.
Class: Metabolism > Glycan biosynthesis and metabolism

[UDP-MurNAc biosynthesis, Fru-6P => UDP-MurNAc (module M00995, complete in this genome)]
1) D-Fructose 6-phosphate => D-Glucosamine 6-phosphate. L-Glutamine + D-Fructose 6-phosphate <=> L-Glutamate + D-Glucosamine 6-phosphate (R00768, EC 2.6.1.16). Catalysed by glutamine---fructose-6-phosphate transaminase (isomerizing): Pnap_0536.
2) D-Glucosamine 6-phosphate <=> alpha-D-Glucosamine 1-phosphate. alpha-D-Glucosamine 1-phosphate <=> D-Glucosamine 6-phosphate (R02060, EC 5.4.2.10). Catalysed by phosphoglucosamine mutase: Pnap_2609.
3) alpha-D-Glucosamine 1-phosphate => N-Acetyl-alpha-D-glucosamine 1-phosphate. Acetyl-CoA + alpha-D-Glucosamine 1-phosphate <=> CoA + N-Acetyl-alpha-D-glucosamine 1-phosphate (R05332, EC 2.3.1.157). Catalysed by bifunctional UDP-N-acetylglucosamine pyrophosphorylase / glucosamine-1-phosphate N-acetyltransferase: Pnap_0533.
4) N-Acetyl-alpha-D-glucosamine 1-phosphate => UDP-N-acetyl-alpha-D-glucosamine. UTP + N-Acetyl-alpha-D-glucosamine 1-phosphate <=> Diphosphate + UDP-N-acetyl-alpha-D-glucosamine (R00416, EC 2.7.7.23). Catalysed by bifunctional UDP-N-acetylglucosamine pyrophosphorylase / glucosamine-1-phosphate N-acetyltransferase: Pnap_0533.
5) UDP-N-acetyl-alpha-D-glucosamine => UDP-N-acetyl-3-(1-carboxyvinyl)-D-glucosamine. Phosphoenolpyruvate + UDP-N-acetyl-alpha-D-glucosamine <=> UDP-N-acetyl-3-(1-carboxyvinyl)-D-glucosamine + Orthophosphate (R00660, EC 2.5.1.7). Catalysed by UDP-N-acetylglucosamine 1-carboxyvinyltransferase: Pnap_0694.
6) UDP-N-acetyl-3-(1-carboxyvinyl)-D-glucosamine => UDP-N-acetylmuramate. UDP-N-acetylmuramate + NAD+ <=> UDP-N-acetyl-3-(1-carboxyvinyl)-D-glucosamine + NADH + H+ (R03191, EC 1.3.1.98). Catalysed by UDP-N-acetylmuramate dehydrogenase: Pnap_1081. Alternatively: UDP-N-acetylmuramate + NADP+ <=> UDP-N-acetyl-3-(1-carboxyvinyl)-D-glucosamine + NADPH + H+ (R03192, EC 1.3.1.98). Catalysed by UDP-N-acetylmuramate dehydrogenase: Pnap_1081.

[UDP-MurNAc biosynthesis, anhMurNAc => UDP-MurNAc (module M00996, complete in this genome)]
1) 1,6-Anhydro-N-acetyl-beta-muramate => N-Acetylmuramic acid 6-phosphate. ATP + 1,6-Anhydro-N-acetyl-beta-muramate + H2O <=> ADP + N-Acetylmuramic acid 6-phosphate (R12755, EC 2.7.1.170). Catalysed by anhydro-N-acetylmuramic acid kinase: Pnap_0504.
2) N-Acetylmuramic acid 6-phosphate => N-Acetylmuramate. N-Acetylmuramic acid 6-phosphate + H2O <=> N-Acetylmuramate + Orthophosphate (R11785, EC 3.1.3.105). Catalysed by N-acetyl-D-muramate 6-phosphate phosphatase: Pnap_2787.
3) N-Acetylmuramate => N-Acetylmuramic acid alpha-1-phosphate. N-Acetylmuramate + ATP <=> N-Acetylmuramic acid alpha-1-phosphate + ADP (R11024, EC 2.7.1.221). Catalysed by N-acetylmuramate 1-kinase: Pnap_4077.
4) N-Acetylmuramic acid alpha-1-phosphate => UDP-N-acetylmuramate. N-Acetylmuramic acid alpha-1-phosphate + UTP <=> UDP-N-acetylmuramate + Diphosphate (R11025, EC 2.7.7.99). Catalysed by N-acetyl-alpha-D-muramate 1-phosphate uridylyltransferase: Pnap_4057.

[UDP-Glc biosynthesis, Glc => UDP-Glc (module M00549, complete in this genome)]
1) alpha-D-Glucose => alpha-D-Glucose 6-phosphate. ATP + alpha-D-Glucose <=> ADP + alpha-D-Glucose 6-phosphate (R01786, EC 2.7.1.2). Catalysed by glucokinase: Pnap_3695.
2) alpha-D-Glucose 6-phosphate <=> D-Glucose 1-phosphate. D-Glucose 1-phosphate <=> alpha-D-Glucose 6-phosphate (R00959, EC 5.4.2.2). Catalysed by phosphoglucomutase: Pnap_4496.
3) D-Glucose 1-phosphate <=> UDP-glucose. UTP + D-Glucose 1-phosphate <=> Diphosphate + UDP-glucose (R00289, EC 2.7.7.9). Catalysed by UTP--glucose-1-phosphate uridylyltransferase: Pnap_3175.

[GDP-Man biosynthesis, Fru-6P => GDP-Man (module M01000, complete in this genome)]
1) D-Fructose 6-phosphate <=> D-Mannose 6-phosphate. D-Mannose 6-phosphate <=> D-Fructose 6-phosphate (R00772, EC 5.3.1.8). Catalysed by mannose-1-phosphate guanylyltransferase / mannose-6-phosphate isomerase: Pnap_3192.
2) D-Mannose 6-phosphate <=> D-Mannose 1-phosphate (R01818, EC 5.4.2.8). Catalysed by phosphomannomutase: Pnap_1108.
3) D-Mannose 1-phosphate <=> GDP-mannose. GTP + D-Mannose 1-phosphate <=> Diphosphate + GDP-mannose (R00885, EC 2.7.7.13). Catalysed by mannose-1-phosphate guanylyltransferase / mannose-6-phosphate isomerase: Pnap_3192.

[Further reactions]
* UDP-glucose <=> UDP-alpha-D-galactose (R00291, EC 5.1.3.2). Catalysed by UDP-glucose 4-epimerase: Pnap_1059, Pnap_2719.
* N-Acetyl-D-glucosamine => N-Acetyl-alpha-D-glucosamine 1-phosphate. N-Acetyl-D-glucosamine + ATP <=> N-Acetyl-alpha-D-glucosamine 1-phosphate + ADP (R08968, EC 2.7.1.162, 2.7.1.-). Catalysed by N-acetylmuramate 1-kinase: Pnap_4077.
* Chitobiose => N-Acetyl-D-glucosamine. Chitobiose + H2O <=> 2 N-Acetyl-D-glucosamine (R00022, EC 3.2.1.52). Catalysed by beta-N-acetylhexosaminidase: Pnap_3056.
* alpha-D-Glucose 6-phosphate <=> beta-D-Fructose 6-phosphate (R02740, EC 5.3.1.9). Catalysed by glucose-6-phosphate isomerase: Pnap_0655.
* alpha-D-Glucose 6-phosphate <=> D-Fructose 6-phosphate (R13199, EC 5.3.1.9). Catalysed by glucose-6-phosphate isomerase: Pnap_0655.
* D-Glucose 1-phosphate <=> ADP-glucose. ATP + D-Glucose 1-phosphate <=> Diphosphate + ADP-glucose (R00948, EC 2.7.7.27). Catalysed by glucose-1-phosphate adenylyltransferase: Pnap_1106.
* D-Glucose 1-phosphate => dTDP-glucose. dTTP + D-Glucose 1-phosphate <=> Diphosphate + dTDP-glucose (R02328, EC 2.7.7.24). Catalysed by glucose-1-phosphate thymidylyltransferase: Pnap_3489.
* D-Mannose => D-Mannose 6-phosphate. Protein N(pi)-phospho-L-histidine + D-Mannose <=> Protein histidine + D-Mannose 6-phosphate (R02630, EC 2.7.1.191). Catalysed by mannose PTS system EIIA component: Pnap_0237.
* D-Fructose => D-Fructose 6-phosphate. ATP + D-Fructose <=> ADP + D-Fructose 6-phosphate (R00760, EC 2.7.1.4). Catalysed by fructokinase: Pnap_2601.

[Compounds on the reference map, across all species]
UDP-glucose; D-Glucose; UDP-N-acetyl-alpha-D-glucosamine; UDP-alpha-D-galactose; D-Fructose 6-phosphate; D-Fructose; GDP-mannose; D-Glucose 1-phosphate; N-Acetyl-D-glucosamine; D-Mannose; UDP-glucuronate; D-Xylose; UDP-D-xylose; D-Glucuronate; UDP-N-acetyl-D-galactosamine; D-Arabinose; L-Arabinose; alpha-D-Glucose; D-Mannose 6-phosphate; GDP-L-fucose; D-Glucosamine; D-Galacturonate; D-Glucosamine 6-phosphate; N-Acetyl-D-glucosamine 6-phosphate; GDP-glucose; alpha-D-Galactose 1-phosphate; Chitin; ADP-glucose; CDP-glucose; UDP-D-galacturonate; D-Mannose 1-phosphate; N-Acetyl-D-mannosamine; alpha-D-Glucose 6-phosphate; Pectin; Chitosan; dTDP-glucose; UDP-L-arabinose; GDP-D-mannuronate; alpha-D-Galactose; L-Fucose; UDP-N-acetylmuramate; N-Acetyl-D-galactosamine; UDP-N-acetyl-D-mannosamine; UDP-apiose; Chitobiose; D-Galactosamine; GDP-L-galactose; 1,4-beta-D-Xylan; Arabinan; N-Acetylmuramate; L-Fucose 1-phosphate; UDP-alpha-D-galactofuranose; alpha-D-Xylose 1-phosphate; beta-L-Arabinose 1-phosphate; 1-Phospho-alpha-D-galacturonate; N-Acetyl-D-mannosamine 6-phosphate; N-Acetyl-alpha-D-glucosamine 1-phosphate; UDP-N-acetyl-3-(1-carboxyvinyl)-D-glucosamine; D-Glucuronate 1-phosphate; D-Glucosaminide; alpha-D-Glucosamine 1-phosphate; N-Acetyl-D-galactosamine 6-phosphate; D-Galactosamine 6-phosphate; UDP-6-sulfoquinovose; GDP-L-gulose; alpha-D-Arabinopyranose 1-phosphate; N-Acetylmuramic acid 6-phosphate; GDP-D-arabinopyranose; N-Acetyl-alpha-D-galactosamine 1-phosphate; UDP-L-arabinofuranose; 1,6-Anhydro-N-acetyl-beta-muramate; N-Acetylmuramic acid alpha-1-phosphate; alpha-D-Galactosamine 1-phosphate

[Modules complete in this genome]
* UDP-Glc biosynthesis, Glc => UDP-Glc (M00549)
* UDP-GlcNAc biosynthesis, prokaryotes, Fru-6P => UDP-GlcNAc (M00909)
* UDP-MurNAc biosynthesis, Fru-6P => UDP-MurNAc (M00995)
* UDP-MurNAc biosynthesis, anhMurNAc => UDP-MurNAc (M00996)
* GDP-Man biosynthesis, Fru-6P => GDP-Man (M01000)

[Related pathways]
* Glycolysis / Gluconeogenesis; Pentose and glucuronate interconversions; Fructose and mannose metabolism; Galactose metabolism; Ascorbate and aldarate metabolism; Starch and sucrose metabolism; Streptomycin biosynthesis; Polyketide sugar unit biosynthesis; Acarbose and validamycin biosynthesis; Lipopolysaccharide biosynthesis; Biosynthesis of various nucleotide sugars; Peptidoglycan biosynthesis
